Organism: Aquiflexum balticum DSM 16537. Proteins placed by automatic annotation (unreviewed entries).

Member: dTDP-4-dehydrorhamnose 3,5-epimerase (EC 5.1.3.13). Genes: SAMN00777080_0587 (A0A1W2GZB1)
  dTDP-4-dehydro-6-deoxy-alpha-D-glucose = dTDP-4-dehydro-beta-L-rhamnose [RHEA:16969]
Member: dTDP-4-dehydrorhamnose reductase (EC 1.1.1.133). Genes: SAMN00777080_1787 (A0A1W2H418)
  dTDP-beta-L-rhamnose + NADP(+) = dTDP-4-dehydro-beta-L-rhamnose + NADPH + H(+) [RHEA:21796]

Pathway: dTDP-L-rhamnose biosynthesis (carbohydrate biosynthesis) in Aquiflexum balticum DSM 16537.
